Nucleotide interconversion in Streptococcus equi subsp zooepidemicus ATCC 35246
Subsystem of AGORA2 Streptococcus equi subsp zooepidemicus ATCC 35246, a genome-scale metabolic model of Streptococcus equi subsp zooepidemicus ATCC 35246, version 2.01. It holds 62 reactions and 31 genes.

reaction | equation | compartment | EC | gene rule | PMID
Adenylate Kinase | AMP + ATP ⇌ 2 ADP | cytosol | 2.7.4.3 | 1051072.7.72_17.peg | -
Adentylate Kinase (GTP) | AMP + GTP ⇌ ADP + GDP | cytosol | 2.7.4.10, 2.7.4.4 | 1051072.7.72_17.peg | -
Adenylate Cyclase | ATP → 3,5-cyclic AMP(1-) + Diphosphate | cytosol | 4.6.1.1 | SESEC_RS05510 or SESEC_RS05510 | -
ADPribose Diphosphatase | ADPribose + H2O → AMP + 2 H+ + alpha-D-Ribose 5-phosphate | cytosol | 3.6.1.13 | SESEC_RS07740 | -
3, 5-Bisphosphate Nucleotidase | H2O + adenosine 3,5-bismonophosphate(4-) → AMP + phosphate | cytosol | 3.1.3.7, 3.1.3.97 | - | -
ATPcytidine 5-Phosphotransferase | ATP + Cytidine → ADP + CMP + H+ | cytosol | 2.7.1.213, 2.7.1.48 | SESEC_RS03235 | -
cytidine kinase (GTP) | Cytidine + GTP → CMP + GDP + H+ | cytosol | 2.7.1.213, 2.7.1.48 | SESEC_RS03235 | -
Cytidylate Kinase (CMP) | ATP + CMP ⇌ ADP + CDP | cytosol | 2.7.4.14, 2.7.4.25 | SESEC_RS04530 | -
adenylate kinase (CTP) | AMP + CTP ⇌ ADP + CDP | cytosol | - | 1051072.7.72_17.peg | -
Nucleoside-Diphosphate Kinase (ATP:CDP) | ATP + CDP ⇌ ADP + CTP | cytosol | 2.7.4.6 | SESEC_RS05630 | -
ribonucleoside-triphosphate reductase (CTP) | CTP + Reduced thioredoxin → dCTP + H2O + Oxidized thioredoxin | cytosol | 1.17.4.2 | SESEC_RS09815 | -
adenylate kinase (dCTP) | AMP + dCTP ⇌ ADP + dCDP | cytosol | - | 1051072.7.72_17.peg | -
Cytidylate Kinase (dCMP) | ATP + dCMP ⇌ ADP + dCDP | cytosol | 2.7.4.13, 2.7.4.14, 2.7.4.25 | SESEC_RS04530 | -
Nucleoside-Diphosphate Kinase (ATP:dCDP) | ATP + dCDP ⇌ ADP + dCTP | cytosol | 2.7.4.6 | SESEC_RS05630 | -
Ribonucleoside-Diphosphate Reductase (CDP) | CDP + Reduced thioredoxin → dCDP + H2O + Oxidized thioredoxin | cytosol | 1.17.4.1 | (SESEC_RS09470 or SESEC_RS02565) and (SESEC_RS02570 or SESEC_RS04090) and (SESEC_RS04085 or SESEC_RS02560) | -
Deoxyuridine Kinase (ATP:Deoxyuridine) | ATP + Deoxyuridine → ADP + dUMP + H+ | cytosol | 2.7.1.145, 2.7.1.21 | SESEC_RS05445 | -
Thymidylate Synthase | dUMP + 5,10-Methylenetetrahydrofolate → 7,8-Dihydrofolate + dTMP | cytosol | 2.1.1.45 | 1051072.7.1177_20.peg | -
DTMP Kinase | ATP + dTMP → ADP + dTDP | cytosol | 2.7.4.12, 2.7.4.13, 2.7.4.9 | SESEC_RS08375 | -
adenylate kinase (dTTP) | AMP + dTTP ⇌ ADP + dTDP | cytosol | - | 1051072.7.72_17.peg | -
Nucleoside-Diphosphate Kinase (ATP:dTDP) | ATP + dTDP ⇌ ADP + dTTP | cytosol | 2.7.4.6 | SESEC_RS05630 | -
Deoxyuridine Phosphorylase | Deoxyuridine + phosphate ⇌ 2-Deoxy-D-ribose 1-phosphate + uracil | cytosol | 2.4.2.1, 2.4.2.2, 2.4.2.3, 2.4.2.4 | SESEC_RS06100 or SESEC_RS04910 | -
Nucleoside-Diphosphate Kinase (ATP:GDP) | ATP + GDP ⇌ ADP + GTP | cytosol | 2.7.4.6 | SESEC_RS05630 | -
Nucleoside-Diphosphate Kinase (ATP:UDP) | ATP + UDP ⇌ ADP + UTP | cytosol | 2.7.4.6 | 1051072.7.1165_16.peg | -
CTP Synthase (NH3) | ATP + Ammonium + UTP → ADP + CTP + 2 H+ + phosphate | cytosol | 6.3.4.2 | SESEC_RS09100 | -
UTPcytidine 5-phosphotransferase | Cytidine + UTP → CMP + H+ + UDP | cytosol | 2.7.1.48 | SESEC_RS03235 | -
ribonucleoside-triphosphate reductase (UTP) | Reduced thioredoxin + UTP → dUTP + H2O + Oxidized thioredoxin | cytosol | 1.17.4.2 | SESEC_RS09815 | -
adenylate kinase (dUTP) | AMP + dUTP ⇌ ADP + dUDP | cytosol | - | 1051072.7.72_17.peg | -
Nucleoside-Diphosphate Kinase (ATP:dUDP) | ATP + dUDP ⇌ ADP + dUTP | cytosol | 2.7.4.6 | SESEC_RS05630 | -
Uridine triphosphate:AMP phosphotransferase | AMP + UTP ⇌ ADP + UDP | cytosol | 2.7.4.10 | 1051072.7.72_17.peg | -
5-Nucleotidase (AMP) | AMP + H2O → Adenosine + phosphate | cytosol | 3.1.3.5 | SESEC_RS05720 | -
Purine-Nucleoside Phosphorylase (Adenosine) | Adenosine + phosphate ⇌ Adenine + alpha-D-Ribose 1-phosphate | cytosol | 2.4.2.1 | SESEC_RS06100 | -
Purine-Nucleoside Phosphorylase (Xanthosine) | phosphate + xanthosine ⇌ alpha-D-Ribose 1-phosphate + Xanthine | cytosol | 2.4.2.-, 2.4.2.1 | SESEC_RS06100 | -
Ribonucleoside-Diphosphate Reductase (ADP) | ADP + Reduced thioredoxin → dADP + H2O + Oxidized thioredoxin | cytosol | 1.17.4.1 | (SESEC_RS02570 or SESEC_RS04090) and (SESEC_RS04085 or SESEC_RS02560) and (SESEC_RS02565 or SESEC_RS09470) | -
adenylate kinase (dATP) | AMP + dATP ⇌ ADP + dADP | cytosol | - | 1051072.7.72_17.peg | -
guanylate kinase (GMPdATP) | dATP + GMP ⇌ dADP + GDP | cytosol | 2.7.4.8 | SESEC_RS08160 | -
Nucleoside-Diphosphate Kinase (ATP:dADP) | ATP + dADP ⇌ ADP + dATP | cytosol | 2.7.4.6 | SESEC_RS05630 | -
ATP:AMP Phosphotransferase Ec:2.7.4.11 | ATP + dAMP(2-) ⇌ ADP + dADP | cytosol | 2.7.4.11 | SESEC_RS00440 | -
Ribonucleoside-Diphosphate Reductase (GDP) | GDP + Reduced thioredoxin → dGDP + H2O + Oxidized thioredoxin | cytosol | 1.17.4.1 | (SESEC_RS09470 or SESEC_RS02565) and (SESEC_RS02560 or SESEC_RS04085) and (SESEC_RS04090 or SESEC_RS02570) | -
adenylate kinase (dGTP) | AMP + dGTP ⇌ ADP + dGDP | cytosol | - | 1051072.7.72_17.peg | -
Deoxyguanylate Kinase (dGMP:ATP) | ATP + dGMP ⇌ ADP + dGDP | cytosol | 2.7.4.12, 2.7.4.13, 2.7.4.8 | SESEC_RS08160 | -
Nucleoside-Diphosphate Kinase (ATP:dGDP) | ATP + dGDP ⇌ ADP + dGTP | cytosol | 2.7.4.6 | SESEC_RS05630 | -
Nucleoside triphosphate tripolyhydrolase | dGTP + H2O → Deoxyguanosine + triphosphate(5-) | cytosol | 3.1.5.1 | SESEC_RS06750 | -
ATP:Deoxyguanosine 5-Phosphotransferase | ATP + Deoxyguanosine → ADP + dGMP + H+ | cytosol | 2.7.1.113 | SESEC_RS09705 and SESEC_RS09705 | -
5-Nucleotidase (dGMP) | dGMP + H2O → Deoxyguanosine + phosphate | cytosol | 3.1.3.5, 3.1.3.89 | SESEC_RS05720 | -
adenylate kinase (Inorganic triphosphate) | AMP + triphosphate(5-) ⇌ ADP + Diphosphate | cytosol | 2.7.4.3 | SESEC_RS00440 | -
Ribonucleoside-Diphosphate Reductase (UDP) | Reduced thioredoxin + UDP → dUDP + H2O + Oxidized thioredoxin | cytosol | 1.17.4.1 | (SESEC_RS02560 or SESEC_RS04085) and (SESEC_RS04090 or SESEC_RS02570) and (SESEC_RS02565 or SESEC_RS09470) | -
ribonucleoside-triphosphate reductase (ATP) | ATP + Reduced thioredoxin → dATP + H2O + Oxidized thioredoxin | cytosol | 1.17.4.2 | SESEC_RS09815 | -
ribonucleoside-triphosphate reductase (GTP) | GTP + Reduced thioredoxin → dGTP + H2O + Oxidized thioredoxin | cytosol | 1.17.4.2 | SESEC_RS09815 | -
Thymidine Kinase (ATP:Thymidine) | ATP + Thymidine → ADP + dTMP + H+ | cytosol | 2.7.1.145, 2.7.1.21 | SESEC_RS05445 | -
UMP Kinase | ATP + UMP ⇌ ADP + UDP | cytosol | 2.7.4.14, 2.7.4.22, 2.7.4.4 | - | -
Adenylosuccinate Synthase | L-aspartate + GTP + IMP → N6-(1,2-Dicarboxyethyl)-AMP + GDP + 2 H+ + phosphate | cytosol | 6.3.4.4 | 1051072.7.2016.peg | -
ITPcytidine 5-phosphotransferase | Cytidine + ITP(3-) → CMP + H+ + IDP(3-) | cytosol | 2.7.4.14 | SESEC_RS04530 | -
Nucleoside-Diphosphate Kinase (ATP:IDP) | ATP + IDP(3-) ⇌ ADP + ITP(3-) | cytosol | 2.7.4.6 | SESEC_RS05630 | -
Deoxyadenosine Deaminase | 2-deoxyadenosine + H2O + H+ → Deoxyinosine + Ammonium | cytosol | 3.5.4.4 | SESEC_RS04035 | -
Deoxyadenosine Kinase | ATP + 2-deoxyadenosine → ADP + dAMP(2-) + H+ | cytosol | 2.7.1.145, 2.7.1.74, 2.7.1.76 | SESEC_RS09705 and SESEC_RS09705 | -
5-Nucleotidase (dAMP) | dAMP(2-) + H2O → 2-deoxyadenosine + phosphate | cytosol | 3.1.3.5, 3.1.3.89 | SESEC_RS05720 | -
Guanylate Kinase (GMP:ATP) | ATP + GMP ⇌ ADP + GDP | cytosol | 2.7.4.8 | SESEC_RS08160 | -
GMP Reductase | GMP + 2 H+ + NADPH → IMP + NADP+ + Ammonium | cytosol | 1.7.1.7 | 1051072.7.1130.peg | -
IMP Dehydrogenase | H2O + IMP + NAD+ → H+ + NADH + Xanthosine 5-phosphate | cytosol | 1.1.1.205 | 1051072.7.1105_19.peg | -
GMP Synthase | ATP + L-glutamine + H2O + Xanthosine 5-phosphate → AMP + L-glutamate + GMP + 2 H+ + Diphosphate | cytosol | 6.3.5.2 | 1051072.7.1793_17.peg or 1051072.7.2133_17.peg | -
5-Nucleotidase (GMP) | GMP + H2O → Guanosine + phosphate | cytosol | 3.1.3.5 | SESEC_RS05720 | -
5-Nucleotidase (XMP) | H2O + Xanthosine 5-phosphate → phosphate + xanthosine | cytosol | 3.1.3.5 | SESEC_RS05720 | -